Pathway: Streptomycin biosynthesis - Rhizobium anhuiense bv. trifolii
KEGG pathway raw00521
Organism: Rhizobium anhuiense bv. trifolii (Prokaryotes > Bacteria > Alphaproteobacteria > Rhizobium)
Projected from a reference pathway through KEGG orthologs, so not all of it need apply to this organism.
Class: Metabolism > Biosynthesis of other secondary metabolites

dTDP-L-Rha biosynthesis, Glc-1P => dTDP-L-Rha (module M00793, complete in this genome):
1) D-Glucose 1-phosphate => dTDP-glucose. dTTP + D-Glucose 1-phosphate <=> Diphosphate + dTDP-glucose (R02328, EC 2.7.7.24). Catalysed by glucose-1-phosphate thymidylyltransferase: rfbA (NE851_13985).
2) dTDP-glucose => dTDP-4-oxo-6-deoxy-D-glucose. dTDP-glucose <=> dTDP-4-oxo-6-deoxy-D-glucose + H2O (R06513, EC 4.2.1.46). Catalysed by dTDP-glucose 4,6-dehydratase: rfbB (NE851_13995).
3) dTDP-4-oxo-6-deoxy-D-glucose <=> dTDP-4-dehydro-beta-L-rhamnose (R06514, EC 5.1.3.13). Catalysed by dTDP-4-dehydrorhamnose 3,5-epimerase: rfbC (NE851_14000).
4) dTDP-4-dehydro-beta-L-rhamnose => dTDP-L-rhamnose. dTDP-L-rhamnose + NADP+ <=> dTDP-4-dehydro-beta-L-rhamnose + NADPH + H+ (R02777, EC 1.1.1.133). Catalysed by dTDP-4-dehydrorhamnose reductase: rfbD (NE851_13990).

Further reactions:
- D-Glucose 1-phosphate <=> D-Glucose 6-phosphate (R08639, EC 5.4.2.2). Catalysed by phosphoglucomutase: NE851_29850.
- 1D-myo-Inositol 3-phosphate => myo-Inositol. 1D-myo-Inositol 3-phosphate + H2O <=> myo-Inositol + Orthophosphate (R01187, EC 3.1.3.25). Catalysed by myo-inositol-1(or 4)-monophosphatase: NE851_02480, NE851_04310, NE851_04470, NE851_14455, NE851_29310.
- myo-Inositol => 2,4,6/3,5-Pentahydroxycyclohexanone. myo-Inositol + NAD+ <=> 2,4,6/3,5-Pentahydroxycyclohexanone + NADH + H+ (R01183, EC 1.1.1.18). Catalysed by myo-inositol 2-dehydrogenase / D-chiro-inositol 1-dehydrogenase: NE851_00265, iolG (NE851_27555).
- D-Glucose => D-Glucose 6-phosphate. ATP + D-Glucose <=> ADP + D-Glucose 6-phosphate (R00299, EC 2.7.1.2). Catalysed by glucokinase: NE851_10905; glucokinase: NE851_01005, NE851_31995.

Modules complete in this genome:
- dTDP-L-Rha biosynthesis, Glc-1P => dTDP-L-Rha (M00793)
